DNA strand Elongation

Organism: Secale cereale
Source: Plant Reactome R-SCR-9675823; GO: DNA strand elongation involved in DNA replication (GO:0006271)

Inferred computationally, by protein orthology, from the curated rice pathway; names of forms and residue numbers follow that pathway's proteins.

Parent pathway: Synthesis of DNA
Child pathways:
- Lagging strand synthesis
- Leading strand synthesis

Participating genes (sub-pathways included) (19): SECCE1Rv1G0004300, SECCE1Rv1G0011940, SECCE2Rv1G0100790, SECCE2Rv1G0110790, SECCE2Rv1G0115770, SECCE2Rv1G0120140, SECCE3Rv1G0166490, SECCE3Rv1G0200680, SECCE3Rv1G0200710, SECCE4Rv1G0226390, SECCE5Rv1G0315200, SECCE5Rv1G0339790, SECCE5Rv1G0357790, SECCE5Rv1G0367130, SECCE6Rv1G0411210, SECCE6Rv1G0419570, SECCE7Rv1G0503250, SECCE7Rv1G0508760, SECCE7Rv1G0512020